A KEGG organism pathway
Organism: Quercus suber (cork oak) (Eukaryotes > Plants > Eudicots > Beech family)
Derived from the reference map by orthology, which does not show that the pathway is active here.

[Reaction sequence 1]
Step 1: Pyruvate + Thiamin diphosphate => 2-(alpha-Hydroxyethyl)thiamine diphosphate. Pyruvate + Thiamin diphosphate <=> 2-(alpha-Hydroxyethyl)thiamine diphosphate + CO2 (R00014, EC 1.2.4.1). Catalysed by pyruvate dehydrogenase E1 component subunit alpha: 112008527, 112008575; pyruvate dehydrogenase E1 component subunit beta: 112017393, 111983265, 111991035, 112001786, 112031137.
Step 2: 2-(alpha-Hydroxyethyl)thiamine diphosphate + Enzyme N6-(lipoyl)lysine <=> [Dihydrolipoyllysine-residue acetyltransferase] S-acetyldihydrolipoyllysine + Thiamin diphosphate (R03270, EC 1.2.4.1). Catalysed by pyruvate dehydrogenase E1 component subunit alpha: 112008527, 112008575; pyruvate dehydrogenase E1 component subunit beta: 112017393, 111983265, 111991035, 112001786, 112031137.
Step 3: [Dihydrolipoyllysine-residue acetyltransferase] S-acetyldihydrolipoyllysine => Acetyl-CoA + Enzyme N6-(dihydrolipoyl)lysine. Acetyl-CoA + Enzyme N6-(dihydrolipoyl)lysine <=> CoA + [Dihydrolipoyllysine-residue acetyltransferase] S-acetyldihydrolipoyllysine (R02569, EC 2.3.1.12). Catalysed by pyruvate dehydrogenase E2 component (dihydrolipoyllysine-residue acetyltransferase): 111992682, 112004910, 112026449, 112030134.
Alternative to steps 1-3: Pyruvate => Acetyl-CoA. Pyruvate + CoA + NAD+ <=> Acetyl-CoA + CO2 + NADH + H+ (R00209, EC 1.2.1.104). Catalysed by pyruvate dehydrogenase E1 component subunit alpha: 112008527, 112008575; pyruvate dehydrogenase E1 component subunit beta: 112017393, 111983265, 111991035, 112001786, 112031137; dihydrolipoyl dehydrogenase: 112007313, 112022356, 112024387; pyruvate dehydrogenase E2 component (dihydrolipoyllysine-residue acetyltransferase): 111992682, 112004910, 112026449, 112030134.
Step 4: Enzyme N6-(dihydrolipoyl)lysine <=> Enzyme N6-(lipoyl)lysine. Enzyme N6-(dihydrolipoyl)lysine + NAD+ <=> Enzyme N6-(lipoyl)lysine + NADH + H+ (R07618, EC 1.8.1.4). Catalysed by dihydrolipoyl dehydrogenase: 112007313, 112022356, 112024387.

[Reaction sequence 2]
Step 1: Octanoyl-[acp] => [Lipoyl-carrier protein E2]-N6-octanoyl-L-lysine. Octanoyl-[acp] + Lipoyl-carrier protein E2 <=> [Lipoyl-carrier protein E2]-N6-octanoyl-L-lysine + Acyl-carrier protein (R12427, EC 2.3.1.181). Catalysed by lipoyl(octanoyl) transferase: 112012176, 112015260.
Step 2: [Lipoyl-carrier protein E2]-N6-octanoyl-L-lysine => Enzyme N6-(dihydrolipoyl)lysine. [Lipoyl-carrier protein E2]-N6-octanoyl-L-lysine + [Fe-S] cluster scaffold protein carrying a [4Fe-4S]2+ cluster + 2 S-Adenosyl-L-methionine + 2 Reduced [2Fe-2S] ferredoxin + 8 H+ <=> Enzyme N6-(dihydrolipoyl)lysine + [Fe-S] cluster scaffold protein + 2 Hydrogen sulfide + 4 Fe2+ + 2 L-Methionine + 2 5'-Deoxyadenosine + 2 Oxidized [2Fe-2S] ferredoxin (R12423, EC 2.8.1.8). Catalysed by lipoyl synthase: 111993377, 112014944, 111985777, 112020652.
Step 3: From the substrate of step 1: Octanoyl-[acp] => [Glycine cleavage system H]-N6-octanoyl-L-lysine. Octanoyl-[acp] + Glycine cleavage system H <=> [Glycine cleavage system H]-N6-octanoyl-L-lysine + Acyl-carrier protein (R12428, EC 2.3.1.181). Catalysed by lipoyl(octanoyl) transferase: 112012176, 112015260; lipoyl(octanoyl) transferase 2: 112015291.
Step 4: [Glycine cleavage system H]-N6-octanoyl-L-lysine => Dihydrolipoylprotein. [Glycine cleavage system H]-N6-octanoyl-L-lysine + [Fe-S] cluster scaffold protein carrying a [4Fe-4S]2+ cluster + 2 S-Adenosyl-L-methionine + 2 Reduced [2Fe-2S] ferredoxin + 8 H+ <=> Dihydrolipoylprotein + [Fe-S] cluster scaffold protein + 2 Hydrogen sulfide + 4 Fe2+ + 2 L-Methionine + 2 5'-Deoxyadenosine + 2 Oxidized [2Fe-2S] ferredoxin (R12424, EC 2.8.1.8). Catalysed by lipoyl synthase: 111993377, 112014944, 111985777, 112020652.

[Reaction sequence 3]
Step 1: Glycine + Lipoylprotein <=> [Protein]-S8-aminomethyldihydrolipoyllysine + CO2 (R03425, EC 1.4.4.2). Catalysed by glycine cleavage system P protein (glycine dehydrogenase): 111986992, 112016896, 112025641.
Step 2: [Protein]-S8-aminomethyldihydrolipoyllysine + Tetrahydrofolate <=> Dihydrolipoylprotein + 5,10-Methylenetetrahydrofolate + Ammonia (R04125, EC 2.1.2.10). Catalysed by glycine cleavage system T protein (aminomethyltransferase): 111997569, 112031672.
Step 3: Dihydrolipoylprotein <=> Lipoylprotein. Dihydrolipoylprotein + NAD+ <=> Lipoylprotein + NADH + H+ (R03815, EC 1.8.1.4). Catalysed by dihydrolipoyl dehydrogenase: 112007313, 112022356, 112024387.
Step 4: From the substrate of step 2: Glycine + Tetrahydrofolate => Ammonia + 5,10-Methylenetetrahydrofolate. Glycine + Tetrahydrofolate + NAD+ <=> 5,10-Methylenetetrahydrofolate + Ammonia + CO2 + NADH + H+ (R01221, EC 1.4.1.27). Catalysed by glycine cleavage system P protein (glycine dehydrogenase): 111986992, 112016896, 112025641; dihydrolipoyl dehydrogenase: 112007313, 112022356, 112024387; glycine cleavage system T protein (aminomethyltransferase): 111997569, 112031672; glycine cleavage system H protein: 112005463, 112031759, 112030934, 112032030, 112032033, 112023818, 112023799.

[Further reactions]
Links Enzyme N6-(dihydrolipoyl)lysine + 2-Methylpropanoyl-CoA and [Dihydrolipoyllysine-residue (2-methylpropanoyl)transferase] S-(2-methylpropanoyl)dihydrolipoyllysine. 2-Methylpropanoyl-CoA + Enzyme N6-(dihydrolipoyl)lysine <=> CoA + [Dihydrolipoyllysine-residue (2-methylpropanoyl)transferase] S-(2-methylpropanoyl)dihydrolipoyllysine (R02662, EC 2.3.1.168). Catalysed by 2-oxoisovalerate dehydrogenase E2 component (dihydrolipoyl transacylase): 112028232.
Links Enzyme N6-(dihydrolipoyl)lysine + (S)-2-Methylbutanoyl-CoA and [Dihydrolipoyllysine-residue (2-methylpropanoyl)transferase] S-(2-methylbutanoyl)dihydrolipoyllysine. (S)-2-Methylbutanoyl-CoA + Enzyme N6-(dihydrolipoyl)lysine <=> CoA + [Dihydrolipoyllysine-residue (2-methylpropanoyl)transferase] S-(2-methylbutanoyl)dihydrolipoyllysine (R03174, EC 2.3.1.168). Catalysed by 2-oxoisovalerate dehydrogenase E2 component (dihydrolipoyl transacylase): 112028232.
Links Enzyme N6-(dihydrolipoyl)lysine + 3-Methylbutanoyl-CoA and [Dihydrolipoyllysine-residue (2-methylpropanoyl)transferase] S-(3-methylbutanoyl)dihydrolipoyllysine. 3-Methylbutanoyl-CoA + Enzyme N6-(dihydrolipoyl)lysine <=> CoA + [Dihydrolipoyllysine-residue (2-methylpropanoyl)transferase] S-(3-methylbutanoyl)dihydrolipoyllysine (R04097, EC 2.3.1.168). Catalysed by 2-oxoisovalerate dehydrogenase E2 component (dihydrolipoyl transacylase): 112028232.
2-Oxoglutarate + Thiamin diphosphate => 3-Carboxy-1-hydroxypropyl-ThPP. 2-Oxoglutarate + Thiamin diphosphate <=> 3-Carboxy-1-hydroxypropyl-ThPP + CO2 (R00621, EC 1.2.4.2). Catalysed by 2-oxoglutarate dehydrogenase E1 component: 112040538, 111990971.
3-Carboxy-1-hydroxypropyl-ThPP + Enzyme N6-(lipoyl)lysine <=> [Dihydrolipoyllysine-residue succinyltransferase] S-succinyldihydrolipoyllysine + Thiamin diphosphate (R03316, EC 1.2.4.2). Catalysed by 2-oxoglutarate dehydrogenase E1 component: 112040538, 111990971.
Links Thiamin diphosphate + 3-Methyl-2-oxobutanoic acid and 2-Methyl-1-hydroxypropyl-ThPP. 3-Methyl-2-oxobutanoic acid + Thiamin diphosphate <=> 2-Methyl-1-hydroxypropyl-ThPP + CO2 (R07599, EC 1.2.4.4). Catalysed by 2-oxoisovalerate dehydrogenase E1 component subunit alpha: 111984992, 112009011, 112009033, 111995076; 2-oxoisovalerate dehydrogenase E1 component subunit beta: 112038670.
Links 2-Methyl-1-hydroxypropyl-ThPP + Enzyme N6-(lipoyl)lysine and Thiamin diphosphate + [Dihydrolipoyllysine-residue (2-methylpropanoyl)transferase] S-(2-methylpropanoyl)dihydrolipoyllysine. 2-Methyl-1-hydroxypropyl-ThPP + Enzyme N6-(lipoyl)lysine <=> [Dihydrolipoyllysine-residue (2-methylpropanoyl)transferase] S-(2-methylpropanoyl)dihydrolipoyllysine + Thiamin diphosphate (R07600, EC 1.2.4.4). Catalysed by 2-oxoisovalerate dehydrogenase E1 component subunit alpha: 111984992, 112009011, 112009033, 111995076; 2-oxoisovalerate dehydrogenase E1 component subunit beta: 112038670.
Links Thiamin diphosphate + 4-Methyl-2-oxopentanoate and 3-Methyl-1-hydroxybutyl-ThPP. 4-Methyl-2-oxopentanoate + Thiamin diphosphate <=> 3-Methyl-1-hydroxybutyl-ThPP + CO2 (R07601, EC 1.2.4.4). Catalysed by 2-oxoisovalerate dehydrogenase E1 component subunit alpha: 111984992, 112009011, 112009033, 111995076; 2-oxoisovalerate dehydrogenase E1 component subunit beta: 112038670.
Links 3-Methyl-1-hydroxybutyl-ThPP + Enzyme N6-(lipoyl)lysine and Thiamin diphosphate + [Dihydrolipoyllysine-residue (2-methylpropanoyl)transferase] S-(3-methylbutanoyl)dihydrolipoyllysine. 3-Methyl-1-hydroxybutyl-ThPP + Enzyme N6-(lipoyl)lysine <=> [Dihydrolipoyllysine-residue (2-methylpropanoyl)transferase] S-(3-methylbutanoyl)dihydrolipoyllysine + Thiamin diphosphate (R07602, EC 1.2.4.4). Catalysed by 2-oxoisovalerate dehydrogenase E1 component subunit alpha: 111984992, 112009011, 112009033, 111995076; 2-oxoisovalerate dehydrogenase E1 component subunit beta: 112038670.
Links Thiamin diphosphate + (S)-3-Methyl-2-oxopentanoic acid and 2-Methyl-1-hydroxybutyl-ThPP. (S)-3-Methyl-2-oxopentanoic acid + Thiamin diphosphate <=> 2-Methyl-1-hydroxybutyl-ThPP + CO2 (R07603, EC 1.2.4.4). Catalysed by 2-oxoisovalerate dehydrogenase E1 component subunit alpha: 111984992, 112009011, 112009033, 111995076; 2-oxoisovalerate dehydrogenase E1 component subunit beta: 112038670.
Links 2-Methyl-1-hydroxybutyl-ThPP + Enzyme N6-(lipoyl)lysine and Thiamin diphosphate + [Dihydrolipoyllysine-residue (2-methylpropanoyl)transferase] S-(2-methylbutanoyl)dihydrolipoyllysine. 2-Methyl-1-hydroxybutyl-ThPP + Enzyme N6-(lipoyl)lysine <=> [Dihydrolipoyllysine-residue (2-methylpropanoyl)transferase] S-(2-methylbutanoyl)dihydrolipoyllysine + Thiamin diphosphate (R07604, EC 1.2.4.4). Catalysed by 2-oxoisovalerate dehydrogenase E1 component subunit alpha: 111984992, 112009011, 112009033, 111995076; 2-oxoisovalerate dehydrogenase E1 component subunit beta: 112038670.
[Dihydrolipoyllysine-residue succinyltransferase] S-glutaryldihydrolipoyllysine => Enzyme N6-(dihydrolipoyl)lysine + Glutaryl-CoA. Glutaryl-CoA + Enzyme N6-(dihydrolipoyl)lysine <=> CoA + [Dihydrolipoyllysine-residue succinyltransferase] S-glutaryldihydrolipoyllysine (R02571, EC 2.3.1.61). Catalysed by 2-oxoglutarate dehydrogenase E2 component (dihydrolipoamide succinyltransferase): 112031674, 112039677, 111987391.
[Dihydrolipoyllysine-residue succinyltransferase] S-succinyldihydrolipoyllysine => Succinyl-CoA + Enzyme N6-(dihydrolipoyl)lysine. Succinyl-CoA + Enzyme N6-(dihydrolipoyl)lysine <=> CoA + [Dihydrolipoyllysine-residue succinyltransferase] S-succinyldihydrolipoyllysine (R02570, EC 2.3.1.61). Catalysed by 2-oxoglutarate dehydrogenase E2 component (dihydrolipoamide succinyltransferase): 112031674, 112039677, 111987391.

Name of this pathway: Lipoic acid metabolism - Quercus suber (cork oak)
KEGG pathway qsu00785
Class: Metabolism > Metabolism of cofactors and vitamins

[Modules complete in this genome]
Glycine cleavage system (M00621)
Pyruvate oxidation, pyruvate => acetyl-CoA (M00307)
Lipoic acid biosynthesis, plants and bacteria, octanoyl-ACP => dihydrolipoyl-E2/H (M00881)
Lipoic acid biosynthesis, eukaryotes, octanoyl-ACP => dihydrolipoyl-H (M00882)
